Pathway: beta-Alanine metabolism - Bos mutus (wild yak)
KEGG pathway bom00410
Organism: Bos mutus (wild yak) (Eukaryotes > Animals > Mammals > Artiodactyla)
Genes are placed on KEGG's reference pathway by orthology. The organism may not use every step.
Class: Metabolism > Metabolism of other amino acids

Pyrimidine degradation, uracil => beta-alanine, thymine => 3-aminoisobutanoate (module M00046, complete in this genome):
(1) Uracil <=> 5,6-Dihydrouracil. 5,6-Dihydrouracil + NADP+ <=> Uracil + NADPH + H+ (R00978, EC 1.3.1.2). Catalysed by dihydropyrimidine dehydrogenase (NADP+): DPYD (102267734).
(2) 5,6-Dihydrouracil <=> 3-Ureidopropionate. 5,6-Dihydrouracil + H2O <=> 3-Ureidopropionate (R02269, EC 3.5.2.2). Catalysed by dihydropyrimidinase: DPYS (102268139).
(3) 3-Ureidopropionate <=> beta-Alanine. 3-Ureidopropionate + H2O <=> beta-Alanine + CO2 + Ammonia (R00905, EC 3.5.1.6). Catalysed by beta-ureidopropionase: UPB1 (102274215).
(4) New starting compound: Thymine => (R)-5,6-Dihydrothymine. (R)-5,6-Dihydrothymine + NADP+ <=> Thymine + NADPH + H+ (R01415, EC 1.3.1.2). Catalysed by dihydropyrimidine dehydrogenase (NADP+): DPYD.
(5) (R)-5,6-Dihydrothymine => (R)-3-Ureidoisobutyrate. (R)-5,6-Dihydrothymine + H2O <=> (R)-3-Ureidoisobutyrate (R03055, EC 3.5.2.2). Catalysed by dihydropyrimidinase: DPYS.
(6) (R)-3-Ureidoisobutyrate => (R)-3-Amino-2-methylpropanoate. (R)-3-Ureidoisobutyrate + H2O <=> (R)-3-Amino-2-methylpropanoate + CO2 + Ammonia (R04666, EC 3.5.1.6). Catalysed by beta-ureidopropionase: UPB1.

Malonate semialdehyde pathway, propanoyl-CoA => acetyl-CoA (module M00013, partly present):
(1) Propanoyl-CoA <=> Propenoyl-CoA. Electron-transferring flavoprotein + Propanoyl-CoA <=> Reduced electron-transferring flavoprotein + Propenoyl-CoA (R04432, EC 1.3.8.1). Catalysed by butyryl-CoA dehydrogenase: ACADS (102269247). Alternatively: Propanoyl-CoA + Oxygen <=> Propenoyl-CoA + Hydrogen peroxide (R12356, EC 1.3.3.6). Catalysed by acyl-CoA oxidase: ACOX3 (102283461), ACOX1 (102266983).
(2) Propenoyl-CoA <=> 3-Hydroxypropionyl-CoA. 3-Hydroxypropionyl-CoA <=> Propenoyl-CoA + H2O (R03045, EC 4.2.1.17). Catalysed by enoyl-CoA hydratase: ECHS1 (102281121); enoyl-CoA hydratase / 3-hydroxyacyl-CoA dehydrogenase / 3,2-trans-enoyl-CoA isomerase: EHHADH (102285943); enoyl-CoA hydratase / long-chain 3-hydroxyacyl-CoA dehydrogenase: HADHA (102287426).
(3) 3-Hydroxypropionyl-CoA <=> 3-Hydroxypropanoate. 3-Hydroxypropanoate + CoA <=> 3-Hydroxypropionyl-CoA + H2O (R03158, EC 3.1.2.4). Catalysed by 3-hydroxyisobutyryl-CoA hydrolase: HIBCH (102277831).
(4) 3-Hydroxypropanoate <=> 3-Oxopropanoate. Reaction R01608. No gene is listed for this step.
(5) 3-Oxopropanoate => Acetyl-CoA. 3-Oxopropanoate + CoA + NAD+ <=> Acetyl-CoA + CO2 + NADH + H+ (R00705, EC 1.2.1.18, 1.2.1.27). Catalysed by malonate-semialdehyde dehydrogenase (acetylating) / methylmalonate-semialdehyde dehydrogenase: ALDH6A1 (102277393). Alternatively: 3-Oxopropanoate + CoA + NADP+ <=> Acetyl-CoA + CO2 + NADPH + H+ (R00706, EC 1.2.1.18). Catalysed by malonate-semialdehyde dehydrogenase (acetylating) / methylmalonate-semialdehyde dehydrogenase: ALDH6A1.

Further reactions:
  beta-Alanine <=> 3-Oxopropanoate. beta-Alanine + 2-Oxoglutarate <=> 3-Oxopropanoate + L-Glutamate (R00908, EC 2.6.1.19). Catalysed by 4-aminobutyrate aminotransferase / (S)-3-amino-2-methylpropionate transaminase: ABAT (102287934).
  beta-Alanine <=> beta-Alanyl-L-lysine. ATP + L-Lysine + beta-Alanine <=> ADP + Orthophosphate + beta-Alanyl-L-lysine (R00910, EC 6.3.2.11). Catalysed by carnosine synthase: CARNS1 (102288119).
  beta-Alanine => beta-Alanyl-L-arginine. ATP + L-Arginine + beta-Alanine <=> ADP + Orthophosphate + beta-Alanyl-L-arginine (R00912, EC 6.3.2.11). Catalysed by carnosine synthase: CARNS1.
  beta-Alanine => Carnosine. ATP + L-Histidine + beta-Alanine <=> ADP + Orthophosphate + Carnosine (R01164, EC 6.3.2.11). Catalysed by carnosine synthase: CARNS1.
  Carnosine => beta-Alanine + L-Histidine. Carnosine + H2O <=> beta-Alanine + L-Histidine (R01166, EC 3.4.13.18, 3.4.13.20). Catalysed by beta-Ala-His dipeptidase: CNDP1 (102267168); cytosolic nonspecific dipeptidase: CNDP2 (102267439).
  beta-Alanine => beta-Alanyl-N(pi)-methyl-L-histidine. ATP + N(pi)-Methyl-L-histidine + beta-Alanine <=> ADP + Orthophosphate + beta-Alanyl-N(pi)-methyl-L-histidine (R03286, EC 6.3.2.11). Catalysed by carnosine synthase: CARNS1.
  beta-Alanyl-N(pi)-methyl-L-histidine => beta-Alanine. beta-Alanyl-N(pi)-methyl-L-histidine + H2O <=> beta-Alanine + N(pi)-Methyl-L-histidine (R03288, EC 3.4.13.20). Catalysed by beta-Ala-His dipeptidase: CNDP1.
  L-Aspartate => beta-Alanine. L-Aspartate <=> beta-Alanine + CO2 (R00489, EC 4.1.1.11, 4.1.1.15). Catalysed by glutamate decarboxylase: GAD1 (102270811), 102287268, GAD2 (102276047); sulfinoalanine decarboxylase / aspartate 1-decarboxylase: GADL1 (102267296), CSAD (102286213).
  Malonyl-CoA => Acetyl-CoA. Malonyl-CoA <=> Acetyl-CoA + CO2 (R00233, EC 4.1.1.9). Catalysed by malonyl-CoA decarboxylase: MLYCD (102287264).
  Spermine => Spermidine + 3-Aminopropanal. Spermine + Oxygen + H2O <=> Spermidine + 3-Aminopropanal + Hydrogen peroxide (R09076, EC 1.5.3.16). Catalysed by spermine oxidase: SMOX (102278225).
  3-Aminopropanal => beta-Alanine. 3-Aminopropanal + NAD+ + H2O <=> beta-Alanine + NADH + H+ (R00904, EC 1.2.1.3, 1.2.1.5). Catalysed by aldehyde dehydrogenase (NAD+): ALDH3A2 (102269686), ALDH2 (102272969), ALDH1B1 (102286420); aldehyde dehydrogenase (NAD(P)+): 102267436, ALDH3A1 (102269123), 102273352; aldehyde dehydrogenase family 9 member A1: ALDH9A1 (102268762); aldehyde dehydrogenase family 7 member A1: ALDH7A1 (102285292).
  4-Aminobutyraldehyde => 4-Aminobutanoate. 4-Aminobutyraldehyde + NAD+ + H2O <=> 4-Aminobutanoate + NADH + H+ (R02549, EC 1.2.1.3). Catalysed by aldehyde dehydrogenase (NAD+): ALDH3A2, ALDH2, ALDH1B1; aldehyde dehydrogenase family 9 member A1: ALDH9A1; aldehyde dehydrogenase family 7 member A1: ALDH7A1.
  1,3-Diaminopropane => 3-Aminopropanal. 1,3-Diaminopropane + Oxygen + H2O <=> 3-Aminopropanal + Ammonia + Hydrogen peroxide (R03139, EC 1.4.3.21). Catalysed by primary-amine oxidase: 102287961, AOC2 (102273527), AOC3 (102273246), 102267937.

Compounds on the reference map, across all species:
Acetyl-CoA; L-Aspartate; Malonyl-CoA; beta-Alanine; Propanoyl-CoA; Uracil; L-Histidine; 3-Oxopropanoate; Spermidine; 4-Aminobutanoate; Malonate; Carnosine; 5,6-Dihydrouracil; 4-Aminobutyraldehyde; Spermine; Propynoate; Pantothenate; Propenoyl-CoA; 1,3-Diaminopropane; 3-Hydroxypropanoate; N-Acetyl-beta-alanine; beta-Alanyl-N(pi)-methyl-L-histidine; beta-Alanyl-CoA; 3-Ureidopropionate; D-4'-Phosphopantothenate; Quinolinate; beta-Alanyl-L-arginine; beta-Alanyl-L-lysine; 3-Aminopropanal; 3-Hydroxypropionyl-CoA; beta-Nitropropanoate; 3-Aminopropiononitrile

Modules complete in this genome:
  Pyrimidine degradation, uracil => beta-alanine, thymine => 3-aminoisobutanoate (M00046)

Related pathways:
  Fatty acid biosynthesis; Pyrimidine metabolism; Alanine, aspartate and glutamate metabolism; Arginine and proline metabolism; Propanoate metabolism; Pantothenate and CoA biosynthesis
